Organism: Thioclava dalianensis. Proteins placed by automatic annotation (unreviewed entries).

Sub-pathway: pyridoxal 5'-phosphate from pyridoxine 5'-phosphate
Step 1 of 1: pyridoxal 5'-phosphate synthase (EC 1.4.3.5). Genes: pdxH (DL1_05055, A0A074TJX3)
  pyridoxine 5'-phosphate + O2 = pyridoxal 5'-phosphate + H2O2 [RHEA:15149]
  pyridoxamine 5'-phosphate + O2 + H2O = pyridoxal 5'-phosphate + H2O2 + NH4(+) [RHEA:15817]

Pathway: pyridoxal 5'-phosphate salvage (cofactor metabolism) in Thioclava dalianensis.
